One subsystem of EMBL GEMs Spiroplasma kunkelii CR2 3x, a genome-scale metabolic model of Spiroplasma kunkelii CR2 3x: 6 reactions and 2 genes.
The model file names no subsystems; reactions are grouped by the subsystem or pathway that their identifiers have in BiGG, VMH, KEGG or MetaCyc, so a group may be only a fragment of its pathway.

1. Deoxycytidine kinase, EC 2.7.1.145, 2.7.1.213, 2.7.1.74
   ATP + Deoxycytidine => ADP + DCMP + H+  (cytosol)
   Genes: WP_053391278.1

2. NAD kinase  GTP, EC 2.7.1.23
   GTP + NAD+ => GDP + H+ + NADP+  (cytosol)
   Genes: WP_053390594.1

3. NAD kinase  dATP, EC 2.7.1.23
   DATP + NAD+ => DADP + H+ + NADP+  (cytosol)
   Genes: WP_053390594.1

4. NAD kinase  dGTP, EC 2.7.1.23
   DGTP + NAD+ => DGDP + H+ + NADP+  (cytosol)
   Genes: WP_053390594.1

5. NAD kinase  dCTP, EC 2.7.1.23
   DCTP + NAD+ => DCDP + H+ + NADP+  (cytosol)
   Genes: WP_053390594.1

6. NAD kinase  dTTP, EC 2.7.1.23
   DTTP + NAD+ => DTDP + H+ + NADP+  (cytosol)
   Genes: WP_053390594.1

Subsystem: Nucleotides and nucleic acids